EMBL GEMs Tepidanaerobacter syntrophicus JL: Glyoxylate and dicarboxylate metabolism
Organism: Tepidanaerobacter syntrophicus JL
3 reactions and 3 genes.
The model file names no subsystems; reactions are grouped by the subsystem or pathway that their identifiers have in BiGG, VMH, KEGG or MetaCyc, so a group may be only a fragment of its pathway.

- Glycolate + O2 -> Glyoxylate + Hydrogen peroxide in the cytosol. Glycolate oxidase (EC 1.1.3.15), encoded by WP_059033061.1.
- Glyoxylate + H2O + NAD+ -> 2 H+ + NADH + Oxalate in the cytosol. Glyoxylate oxidase, encoded by WP_059031855.1.
- Glycine + H2O + O2 -> Glyoxylate + Hydrogen peroxide + Ammonium in the cytosol. Glycine oxidase (EC 1.4.3.19, 1.4.3.3), encoded by WP_059033615.1.